luteolin biosynthesis

Organism: Solanum tuberosum
Source: PotatoCyc_SGN Gramene table (computationally predicted pathway/genome database)

Reaction steps:
1. (2S)-naringenin + dioxygen + NADPH => (2S)-eriodictyol + NADP+ + H2O (EC 1.14.14.82; RXN-7652)
   enzyme: FLAVONOID 3'-HYDROXYLASE, encoded by SGNU269717, SGNU287529, SGNU281870, SGNU286474, SGNU269718
2. (2S)-eriodictyol + 2-oxoglutarate + dioxygen => luteolin + succinate + CO2 + H2O (EC 1.14.11.22; RXN-7687)
   no enzyme is linked to this step in the database
3. H+ + (2S)-eriodictyol + NADPH + dioxygen => luteolin + NADP+ + 2 H2O (EC 1.14.13; RXN-7653)
   no enzyme is linked to this step in the database
   follows step 1
4. (2S)-naringenin + 2-oxoglutarate + dioxygen => apigenin + succinate + CO2 + H2O + H+ (EC 1.14.11.22; RXN-7686)
   no enzyme is linked to this step in the database
5. (2S)-naringenin + dioxygen + NADPH => apigenin + NADP+ + 2 H2O (EC 1.14.13; RXN-7650)
   no enzyme is linked to this step in the database
6. H+ + apigenin + NADPH + dioxygen => luteolin + NADP+ + H2O (EC 1.14.13.21; RXN-7651)
   enzyme: FLAVONOID 3'-HYDROXYLASE, encoded by SGNU269717, SGNU287529, SGNU281870, SGNU286474, SGNU269718
   follows step 4

Genes (5): SGNU269717, SGNU287529, SGNU281870, SGNU286474, SGNU269718

Identifier: PWY-5060
Pathway class: Flavone Biosynthesis
Linked pathways: (2S)-naringenin -> flavonoid biosynthesis
Evidence in the reference record: experimental
References: PMID 10652133, 3738520, 11130659, 11516175, 16137727, 2221917, 12782296, 11773526

Summary (from the reference record of this pathway):
General background: Flavones such as apigenin and luteolin represent one of the most abundant and important subclasses of the 9000 flavonoids described so far [PMID 10652133]. Flavones belong to the most widespread compounds in plants and have been found in all major land-plant lineages. The biosynthesis of flavones has been studied intensively because of their contribution to unique physiological and developmental processes in plants. Luteolin has a defined role as a signalling molecule involved in the induction and expression of nodulation genes [PMID 3738520]. Flavones in general have been demonstrated to be significantly involved in the evolvement of the preferred attractant for bee pollinators, i.e. blue flower colours which are restricted to the higher developed angiosperm plant families [PMID 11130659]. In addition, flavones possess antioxidative activity [PMID 11516175] frequently employed in the prevention of cancer and coronary heart disease [PMID 16137727]. About the pathway: The oxidation of flavanones to flavones is catalyzed by flavone synthases introducing a double bound between the C atoms 2 and 3 of the C-ring. Interestingly, the biosynthesis of flavone is carried out by two completely different flavone synthases, i.e. flavone synthase I (EC 1.14.11.22) and flavone synthase II. While flavone synthase II (FNS II), a membrane bound cytochrome P450 dependent monooxygenase is found in many plant families the soluble dioxygenase flavone synthase I (FNS I) has only been isolated from members of the Apiacea family to date [PMID 2221917]. FNS I belongs to the family of 2-oxoglutarate-dependent dioxygenases which are involved in many different metabolic processes of plants, bacteria, fungi and animals [PMID 11516175]. Among the five 2-oxoglutarate-dependent enzymes involved in flavonoid biosynthesis (compare flavonol biosynthesis) FNS I is considered highly pathway specific because of its distinct substrate specificity [PMID 12782296]. The flavone synthases I and II catalyze the 2,3-desaturation of the flavanone in one step, i.e. the formation of apigenin from naringnin and luteollin from eriodictyol, respectively (this pathway). Although it had been suggested that FSN I may catalyze a sequential C3 hydroxylation and dehydration a vicinal desaturation without the release of a free intermediate was experimentally verified [PMID 12782296]. The formation of the dihydroxylated B-ring compound luteolin requires an additional hydroxylation step carried out by the cytochrome P450 dependent monooxygenase flavonoid 3'(β)-hydroxylase [PMID 11773526]. The two possible routes leading to luteolin (via eridictyol or apigenin) are displayed in this pathway.
